# Protein biosynthesis > ribosome biogenesis > small ribosomal subunit (SSU) > SSU proteome > component RPS13

Organism: Solanum tuberosum
Source: MapMan bin assignment (PLAZA 5.0)

Genes assigned to this bin (5):
LOC102587574, PGSC0003DMG400023013, PGSC0003DMG400027383, PGSC0003DMG400009588, PGSC0003DMG401025960

Identifier: 17.1.3.1.14
Parent bin: Protein biosynthesis > ribosome biogenesis > small ribosomal subunit (SSU) > SSU proteome
